Metabolic network rhea_XANCP of Xanthomonas campestris pv. campestris (strain ATCC 33913 / DSM 3586 / NCPPB 528 / LMG 568 / P 25): one group of reactions.

- preQ1 synthase: 7-aminomethyl-7-carbaguanine + 2 NADP(+) <=> 2 NADPH + 3 H(+) + 7-cyano-7-carbaguanine [generic compartment 1]. Genes: XCC3785
- FMN-dependent NADH-azoreductase: 2-(4-dimethylaminophenyl)diazenylbenzoate + 2 NADH + 2 H(+) <=> 2 NAD(+) + anthranilate + N,N-dimethyl-1,4-phenylenediamine [generic compartment 1]. Genes: XCC0038

Group: Oxidoreductases: acting on other nitrogenous compounds as donors (EC 1.7)
